Clusters of the STRING functional association network
Organism: Oryza barthii

PAS fold, and Transcription factor PIF1-like, basic helix-loop-helix domain: A0A0D3EMN1, A0A0D3FHM4, A0A0D3FNB9, A0A0D3FPT6, A0A0D3HWF3, A0A0D3HWF5
Mixed, incl. Pyrimidine dimer repair, and Leucine-rich repeat - CC (cysteine-containing) subfamily: A0A0D3EKD3, A0A0D3EKQ4, A0A0D3ET45, A0A0D3EX20, A0A0D3F268, A0A0D3F3N0, A0A0D3F7A1, A0A0D3FIC2, A0A0D3FXX8, A0A0D3G5S1, A0A0D3G7V2, A0A0D3GBL4, A0A0D3GJK1, A0A0D3GNG9, A0A0D3GX64, A0A0D3GX72, A0A0D3GX75, A0A0D3H157, A0A0D3H9B4, A0A0D3H9B8, A0A0D3HBJ9, A0A0D3HQI1, A0A0D3HVM4
Mixed, incl. Pyrimidine dimer repair, and TRAF-type zinc finger: A0A0D3EKD3, A0A0D3EKQ4, A0A0D3F268, A0A0D3F3N0, A0A0D3FIC2, A0A0D3FXX8, A0A0D3G5S1, A0A0D3GBL4, A0A0D3GJK1, A0A0D3GX72, A0A0D3GX75, A0A0D3H157, A0A0D3H9B4, A0A0D3H9B8, A0A0D3HBJ9, A0A0D3HVM4
Mixed, incl. Pyrimidine dimer repair, and TRAF-type zinc finger: A0A0D3EKD3, A0A0D3EKQ4, A0A0D3F268, A0A0D3F3N0, A0A0D3FIC2, A0A0D3G5S1, A0A0D3GJK1, A0A0D3H157, A0A0D3H9B4, A0A0D3HBJ9, A0A0D3HVM4
Mixed, incl. TRAF-type zinc finger, and FAD binding domain of DNA photolyase: A0A0D3F268, A0A0D3F3N0, A0A0D3G5S1, A0A0D3H9B4, A0A0D3HVM4
Mixed, incl. STAS domain, and Malectin domain: A0A0D3FZQ7, A0A0D3G0B9, A0A0D3G0C5, A0A0D3G0E2, A0A0D3G0H1, A0A0D3G111
Mixed, incl. Rejection of pollen from other species, and Male gamete generation: A0A0D3EN58, A0A0D3ER75, A0A0D3GFJ8, A0A0D3HFY2, A0A0D3HKY1
Receptor-like cytosolic serine/threonine-protein kinase RBK1/2/STUNTED, and mRNA stabilization: A0A0D3ETY8, A0A0D3G129, A0A0D3GK85, A0A0D3GT11, A0A0D3GY24
Mixed, incl. CorA-like Mg2+ transporter protein, and Pollen allergen Ole e 1 family: A0A0D3FJP1, A0A0D3FNW4, A0A0D3FZI5, A0A0D3GHJ4, A0A0D3HCY3, A0A0D3HKL1
Mostly uncharacterized, incl. Lipid-binding, and Protein EXORDIUM-like: A0A0D3EJA7, A0A0D3EL75, A0A0D3ERV7, A0A0D3ERW3, A0A0D3ETX5, A0A0D3EVJ8, A0A0D3EXY8, A0A0D3F8G2, A0A0D3FAP4, A0A0D3FPA3, A0A0D3G2F5, A0A0D3GCM1, A0A0D3GEB9, A0A0D3GF82, A0A0D3GGD6, A0A0D3GLY1, A0A0D3GN95, A0A0D3GP84, A0A0D3GPL9, A0A0D3GSQ1, A0A0D3GVT8, A0A0D3GX76, A0A0D3H8Y7, A0A0D3HHD3, A0A0D3HHF7, A0A0D3HIW3, A0A0D3HQM8, A0A0D3HQS1, A0A0D3HX79
Mixed, incl. Protein EXORDIUM-like, and AAA-type ATPase, N-terminal domain: A0A0D3ETX5, A0A0D3FAP4, A0A0D3G2F5, A0A0D3GEB9, A0A0D3GLY1, A0A0D3GN95, A0A0D3GPL9, A0A0D3GVT8, A0A0D3GX76, A0A0D3HHD3, A0A0D3HHF7, A0A0D3HIW3, A0A0D3HQM8, A0A0D3HX79
Mixed, incl. Protein EXORDIUM-like, and Protein of unknown function (DUF1677): A0A0D3ETX5, A0A0D3FAP4, A0A0D3GEB9, A0A0D3GVT8, A0A0D3HHD3, A0A0D3HIW3, A0A0D3HX79
Lipid-binding, and Enzyme-linked receptor protein signaling pathway: A0A0D3G2F5, A0A0D3GLY1, A0A0D3GPL9, A0A0D3GX76, A0A0D3HHF7, A0A0D3HQM8
Mostly uncharacterized, incl. Plant-type cell wall loosening, and Early nodulin 93 ENOD93 protein: A0A0D3EJA7, A0A0D3EL75, A0A0D3ERV7, A0A0D3ERW3, A0A0D3EVJ8, A0A0D3F8G2, A0A0D3GCM1, A0A0D3GF82, A0A0D3GGD6, A0A0D3GP84, A0A0D3GSQ1, A0A0D3H8Y7
Mixed, incl. Plant-type cell wall loosening, and Early nodulin 93 ENOD93 protein: A0A0D3EJA7, A0A0D3EVJ8, A0A0D3F8G2, A0A0D3GCM1, A0A0D3GF82, A0A0D3GP84, A0A0D3GSQ1
Mixed, incl. Receptor-like serine/threonine-protein kinase At4g25390-like, and Protein of unknown function, DUF573: A0A0D3GFJ4, A0A0D3H3F0, A0A0D3H475, A0A0D3HBU8, A0A0D3HIR0
Mixed, incl. Energy dependent regulation of mTOR by LKB1-AMPK, and Atg1/ULK1 kinase complex: A0A0D3EQM5, A0A0D3EXY1, A0A0D3EXZ6, A0A0D3F0D9, A0A0D3F0Z2, A0A0D3F1J6, A0A0D3F861, A0A0D3FC97, A0A0D3FGP2, A0A0D3FHT8, A0A0D3FI52, A0A0D3FMG8, A0A0D3FMK4, A0A0D3FN56, A0A0D3FNT8, A0A0D3FRK5, A0A0D3FUZ7, A0A0D3FV18, A0A0D3FYF0, A0A0D3G1A0, A0A0D3G4U2, A0A0D3G5T6, A0A0D3G8X2, A0A0D3G8X5, A0A0D3G997, A0A0D3GA30, A0A0D3GA69, A0A0D3GV67, A0A0D3GVQ8, A0A0D3H1I1, A0A0D3H2G3, A0A0D3H3M7, A0A0D3H610, A0A0D3H6X1, A0A0D3H7A5, A0A0D3HC44, A0A0D3HGX2, A0A0D3HHB5, A0A0D3HIK3, A0A0D3HQJ2, A0A0D3HTX0, A0A0D3HU51
Mixed, incl. TOR complex, and Atg1/ULK1 kinase complex: A0A0D3F1J6, A0A0D3F861, A0A0D3FGP2, A0A0D3FI52, A0A0D3FMG8, A0A0D3FYF0, A0A0D3G4U2, A0A0D3G5T6, A0A0D3G8X2, A0A0D3GA69, A0A0D3GVQ8, A0A0D3H7A5, A0A0D3HHB5, A0A0D3HIK3, A0A0D3HQJ2, A0A0D3HTX0, A0A0D3HU51
Atg1/ULK1 kinase complex, and TOR complex: A0A0D3F1J6, A0A0D3F861, A0A0D3FGP2, A0A0D3FMG8, A0A0D3FYF0, A0A0D3G4U2, A0A0D3HHB5, A0A0D3HIK3, A0A0D3HTX0, A0A0D3HU51
Atg1/ULK1 kinase complex, and Autophagy-related protein 101: A0A0D3F1J6, A0A0D3F861, A0A0D3FGP2, A0A0D3HIK3, A0A0D3HU51
Ethanolamine kinase activity, and Regulatory associated protein of TOR: A0A0D3FI52, A0A0D3G5T6, A0A0D3G8X2, A0A0D3GA69, A0A0D3GVQ8, A0A0D3H7A5, A0A0D3HQJ2
Energy dependent regulation of mTOR by LKB1-AMPK, and Kinase associated domain 1 (KA1): A0A0D3EQM5, A0A0D3EXY1, A0A0D3EXZ6, A0A0D3F0D9, A0A0D3F0Z2, A0A0D3FHT8, A0A0D3FMK4, A0A0D3FN56, A0A0D3FRK5, A0A0D3FUZ7, A0A0D3FV18, A0A0D3G8X5, A0A0D3G997, A0A0D3GA30, A0A0D3GV67, A0A0D3H1I1, A0A0D3H2G3, A0A0D3H3M7, A0A0D3H610, A0A0D3H6X1, A0A0D3HC44
Energy dependent regulation of mTOR by LKB1-AMPK, and Opioid Signalling: A0A0D3EXY1, A0A0D3EXZ6, A0A0D3F0D9, A0A0D3F0Z2, A0A0D3FMK4, A0A0D3FN56, A0A0D3FV18, A0A0D3G8X5, A0A0D3G997, A0A0D3GV67, A0A0D3H2G3, A0A0D3H3M7, A0A0D3H6X1, A0A0D3HC44
Mixed, incl. Nucleotide-activated protein kinase complex, and Opioid Signalling: A0A0D3F0D9, A0A0D3FN56, A0A0D3G8X5, A0A0D3H2G3, A0A0D3H3M7, A0A0D3HC44
Mixed, incl. ASC domain superfamily, and Nucleotide-activated protein kinase complex: A0A0D3EXZ6, A0A0D3F0Z2, A0A0D3FV18, A0A0D3G997, A0A0D3GV67, A0A0D3H6X1
Maltose binding, and ASC domain superfamily: A0A0D3FHT8, A0A0D3FRK5, A0A0D3FUZ7, A0A0D3GA30, A0A0D3H610
Mixed, incl. OST-HTH associated domain, and Zinc finger protein ZAT1/4/9: A0A0D3ERA0, A0A0D3ERQ1, A0A0D3ESQ5, A0A0D3EXN1, A0A0D3FDU7, A0A0D3FIX5, A0A0D3FK15, A0A0D3GBT2, A0A0D3H4Q1, A0A0D3H9Q9
Autophagy: A0A0D3EK18, A0A0D3EKR2, A0A0D3EQ02, A0A0D3ER83, A0A0D3ESI8, A0A0D3EUR2, A0A0D3EYB7, A0A0D3EZU5, A0A0D3F5W8, A0A0D3F733, A0A0D3FBG7, A0A0D3FBL4, A0A0D3FD51, A0A0D3FG80, A0A0D3FGF2, A0A0D3FJC9, A0A0D3FLQ1, A0A0D3FP06, A0A0D3FW16, A0A0D3FX21, A0A0D3G0K9, A0A0D3G1V1, A0A0D3G3X0, A0A0D3G990, A0A0D3GBM0, A0A0D3GF57, A0A0D3GKU3, A0A0D3GRJ3, A0A0D3GSL8, A0A0D3GUT4, A0A0D3GX49, A0A0D3GYR6, A0A0D3HBG8, A0A0D3HGL3, A0A0D3HQC5, A0A0D3HUV0
Autophagy - other, and Next to BRCA1, central domain: A0A0D3EKR2, A0A0D3EQ02, A0A0D3ER83, A0A0D3ESI8, A0A0D3EZU5, A0A0D3F5W8, A0A0D3F733, A0A0D3FBG7, A0A0D3FBL4, A0A0D3FD51, A0A0D3FG80, A0A0D3FGF2, A0A0D3FJC9, A0A0D3FLQ1, A0A0D3FP06, A0A0D3FX21, A0A0D3G0K9, A0A0D3G1V1, A0A0D3G3X0, A0A0D3G990, A0A0D3GBM0, A0A0D3GF57, A0A0D3GKU3, A0A0D3GRJ3, A0A0D3GSL8, A0A0D3GX49, A0A0D3GYR6, A0A0D3HBG8, A0A0D3HGL3, A0A0D3HQC5, A0A0D3HUV0
Autophagy, and Next to BRCA1, central domain: A0A0D3EKR2, A0A0D3ER83, A0A0D3EZU5, A0A0D3F5W8, A0A0D3F733, A0A0D3FBG7, A0A0D3FD51, A0A0D3FG80, A0A0D3FJC9, A0A0D3FP06, A0A0D3FX21, A0A0D3G0K9, A0A0D3G1V1, A0A0D3GF57, A0A0D3GRJ3, A0A0D3GX49, A0A0D3HBG8, A0A0D3HGL3, A0A0D3HQC5
Autophagy, and Next to BRCA1, central domain: A0A0D3EKR2, A0A0D3ER83, A0A0D3EZU5, A0A0D3F5W8, A0A0D3F733, A0A0D3FJC9, A0A0D3FP06, A0A0D3FX21, A0A0D3G0K9, A0A0D3GRJ3, A0A0D3HGL3, A0A0D3HQC5
Mixed, incl. Next to BRCA1, central domain, and Atg8 ligase activity: A0A0D3EZU5, A0A0D3F733, A0A0D3FP06, A0A0D3FX21, A0A0D3G0K9, A0A0D3HGL3, A0A0D3HQC5
Mixed, incl. OST-HTH associated domain, and Zinc finger protein ZAT1/4/9: A0A0D3ERA0, A0A0D3ESQ5, A0A0D3FIX5, A0A0D3FK15, A0A0D3H4Q1
Atg8 activating enzyme activity, and Peptidase C54: A0A0D3EKR2, A0A0D3ER83, A0A0D3F5W8, A0A0D3FJC9, A0A0D3GRJ3
Late nucleophagy, and phosphatidylinositol-3-phosphate binding: A0A0D3FBG7, A0A0D3FD51, A0A0D3FG80, A0A0D3GF57, A0A0D3HBG8
Phosphatidylinositol 3-kinase complex, class III, type I, and Phox homology: A0A0D3EQ02, A0A0D3ESI8, A0A0D3FBL4, A0A0D3FGF2, A0A0D3FLQ1, A0A0D3G3X0, A0A0D3G990, A0A0D3GBM0, A0A0D3GKU3, A0A0D3GSL8, A0A0D3GYR6
Phosphatidylinositol 3-kinase complex, class III, type I: A0A0D3ESI8, A0A0D3FBL4, A0A0D3FLQ1, A0A0D3G3X0, A0A0D3G990, A0A0D3GYR6
Mo25-like, and STE20-related kinase adapter protein alpha/beta-like: A0A0D3EKH0, A0A0D3F1I8, A0A0D3FBG6, A0A0D3FCF4, A0A0D3FEF5, A0A0D3FIP6, A0A0D3FIP8, A0A0D3FMD7, A0A0D3GRF2, A0A0D3GSW2, A0A0D3GU93, A0A0D3HFN9
Mixed, incl. Mo25-like, and Extension to Ser/Thr-type protein kinases: A0A0D3EKH0, A0A0D3FCF4, A0A0D3FIP8, A0A0D3GRF2, A0A0D3GU93, A0A0D3HFN9
Mixed, incl. Nonaspanin (TM9SF), and GGL domain: A0A0D3EPZ5, A0A0D3F1V1, A0A0D3F3A6, A0A0D3F736, A0A0D3FA56, A0A0D3FJN9, A0A0D3G1S0, A0A0D3G2I1, A0A0D3G425, A0A0D3GCB1, A0A0D3GEH8, A0A0D3GEK3, A0A0D3GHZ5, A0A0D3GUX4, A0A0D3GUX5, A0A0D3H285, A0A0D3H286, A0A0D3H325, A0A0D3H9Y5, A0A0D3HQA5
